Trehalose biosynthesis in Puniceibacterium antarcticum

Class: Glycan biosynthesis. Proteins placed by automatic annotation (unreviewed entries).

Other members. Genes: P775_12605 (A0A2G8RE84)
